Pathway: Valine, leucine and isoleucine degradation - Luteimonas sp. JM171
KEGG pathway luj00280
Organism: Luteimonas sp. JM171 (Prokaryotes > Bacteria > other Gammaproteobacteria > Luteimonas)
Projected from a reference pathway through KEGG orthologs, so not all of it need apply to this organism.
Only part of this genome's gene assignments is listed here.
Class: Metabolism > Amino acid metabolism

Reactions:
  4-Methyl-2-oxopentanoate + Thiamin diphosphate => 3-Methyl-1-hydroxybutyl-ThPP. 4-Methyl-2-oxopentanoate + Thiamin diphosphate <=> 3-Methyl-1-hydroxybutyl-ThPP + CO2 (R07601, EC 1.2.4.4). Catalysed by 2-oxoisovalerate dehydrogenase E1 component subunit alpha: BGP89_06735; 2-oxoisovalerate dehydrogenase E1 component subunit beta: BGP89_06730.
  3-Methyl-1-hydroxybutyl-ThPP + Enzyme N6-(lipoyl)lysine <=> [Dihydrolipoyllysine-residue (2-methylpropanoyl)transferase] S-(3-methylbutanoyl)dihydrolipoyllysine + Thiamin diphosphate (R07602, EC 1.2.4.4). Catalysed by 2-oxoisovalerate dehydrogenase E1 component subunit alpha: BGP89_06735; 2-oxoisovalerate dehydrogenase E1 component subunit beta: BGP89_06730.
  3-Methylcrotonyl-CoA => 3-Methylglutaconyl-CoA. ATP + 3-Methylcrotonyl-CoA + HCO3- <=> ADP + Orthophosphate + 3-Methylglutaconyl-CoA (R04138, EC 6.4.1.4). Catalysed by 3-methylcrotonyl-CoA carboxylase alpha subunit: BGP89_10240.
  3-Methyl-2-oxobutanoic acid + Thiamin diphosphate => 2-Methyl-1-hydroxypropyl-ThPP. 3-Methyl-2-oxobutanoic acid + Thiamin diphosphate <=> 2-Methyl-1-hydroxypropyl-ThPP + CO2 (R07599, EC 1.2.4.4). Catalysed by 2-oxoisovalerate dehydrogenase E1 component subunit alpha: BGP89_06735; 2-oxoisovalerate dehydrogenase E1 component subunit beta: BGP89_06730.
  2-Methyl-1-hydroxypropyl-ThPP + Enzyme N6-(lipoyl)lysine <=> [Dihydrolipoyllysine-residue (2-methylpropanoyl)transferase] S-(2-methylpropanoyl)dihydrolipoyllysine + Thiamin diphosphate (R07600, EC 1.2.4.4). Catalysed by 2-oxoisovalerate dehydrogenase E1 component subunit alpha: BGP89_06735; 2-oxoisovalerate dehydrogenase E1 component subunit beta: BGP89_06730.
  (S)-3-Methyl-2-oxopentanoic acid + Thiamin diphosphate => 2-Methyl-1-hydroxybutyl-ThPP. (S)-3-Methyl-2-oxopentanoic acid + Thiamin diphosphate <=> 2-Methyl-1-hydroxybutyl-ThPP + CO2 (R07603, EC 1.2.4.4). Catalysed by 2-oxoisovalerate dehydrogenase E1 component subunit alpha: BGP89_06735; 2-oxoisovalerate dehydrogenase E1 component subunit beta: BGP89_06730.
  Enzyme N6-(lipoyl)lysine + 2-Methyl-1-hydroxybutyl-ThPP => [Dihydrolipoyllysine-residue (2-methylpropanoyl)transferase] S-(2-methylbutanoyl)dihydrolipoyllysine + Thiamin diphosphate. 2-Methyl-1-hydroxybutyl-ThPP + Enzyme N6-(lipoyl)lysine <=> [Dihydrolipoyllysine-residue (2-methylpropanoyl)transferase] S-(2-methylbutanoyl)dihydrolipoyllysine + Thiamin diphosphate (R07604, EC 1.2.4.4). Catalysed by 2-oxoisovalerate dehydrogenase E1 component subunit alpha: BGP89_06735; 2-oxoisovalerate dehydrogenase E1 component subunit beta: BGP89_06730.
